Organism: Desulfitobacterium hafniense Y51, genome GCF_000010045.1 (Clostridia); 3 of 4 orthologous groups of one pathway present.

- SerA, Phosphoglycerate dehydrogenase (COG0111; EC 1.1.1.95): DSY_RS05240 (WP_005814047.1, 332 aa), DSY_RS24965 (WP_005815835.1, 387 aa)
  (2R)-3-phosphoglycerate + NAD(+) = 3-phosphooxypyruvate + NADH + H(+)
- SerC, Phosphoserine aminotransferase (COG1932; EC 2.6.1.52): DSY_RS24970 (WP_011462039.1, 362 aa)
  (1) O-phospho-L-serine + 2-oxoglutarate = 3-phosphooxypyruvate + L-glutamate. (2) 4-(phosphooxy)-L-threonine + 2-oxoglutarate = (R)-3-hydroxy-2-oxo-4-phosphooxybutanoate + L-glutamate
- GlyA, Glycine/serine hydroxymethyltransferase (COG0112; EC 2.1.2.1): DSY_RS26170 (WP_026199036.1, 417 aa)
  (6R)-5,10-methylene-5,6,7,8-tetrahydrofolate + glycine + H2O = (6S)-5,6,7,8-tetrahydrofolate + L-serine
Not found in this genome: SerB (COG0560)

Pathway or system: Serine biosynthesis.
